Pathway: Citrate cycle (TCA cycle) - Anoxybacillus flavithermus
KEGG pathway afl00020
Organism: Anoxybacillus flavithermus (Prokaryotes > Bacteria > Bacilli > Anoxybacillus)
The steps and any description are KEGG's general ones. This genome's genes are matched to them by orthology.
Class: Metabolism > Carbohydrate metabolism

The citrate cycle (TCA cycle, Krebs cycle) is an important aerobic pathway for the final steps of the oxidation of carbohydrates and fatty acids. The cycle starts with acetyl-CoA, the activated form of acetate, derived from glycolysis and pyruvate oxidation for carbohydrates and from beta oxidation of fatty acids. The two-carbon acetyl group in acetyl-CoA is transferred to the four-carbon compound of oxaloacetate to form the six-carbon compound of citrate. In a series of reactions two carbons in citrate are oxidized to CO2 and the reaction pathway supplies NADH for use in the oxidative phosphorylation and other metabolic processes. The pathway also supplies important precursor metabolites including 2-oxoglutarate. At the end of the cycle the remaining four-carbon part is transformed back to oxaloacetate. According to the genome sequence data, many organisms seem to lack genes for the full cycle, but contain genes for specific segments.

## Citrate cycle (TCA cycle, Krebs cycle) (module M00009, complete in this genome)
1. Acetyl-CoA + Oxaloacetate <=> Citrate. Citrate + CoA <=> Acetyl-CoA + H2O + Oxaloacetate (R00351, EC 2.3.3.1, 2.3.3.5). Catalysed by citrate synthase: citZ (Aflv_0504).
2. Citrate <=> Isocitrate. Citrate <=> cis-Aconitate + H2O (R01325, EC 4.2.1.3). Catalysed by aconitate hydratase: citB (Aflv_1492). Then: Isocitrate <=> cis-Aconitate + H2O (R01900, EC 4.2.1.3). Catalysed by aconitate hydratase: citB. Alternatively: Citrate <=> Isocitrate (R01324, EC 4.2.1.3). Catalysed by aconitate hydratase: citB.
3. Isocitrate => 2-Oxoglutarate. Isocitrate + NADP+ <=> Oxalosuccinate + NADPH + H+ (R01899, EC 1.1.1.42). Catalysed by isocitrate dehydrogenase: icd (Aflv_0505). Then: Oxalosuccinate <=> 2-Oxoglutarate + CO2 (R00268, EC 1.1.1.42). Catalysed by isocitrate dehydrogenase: icd. Alternatively: Isocitrate + NADP+ <=> 2-Oxoglutarate + CO2 + NADPH + H+ (R00267, EC 1.1.1.42). Catalysed by isocitrate dehydrogenase: icd.
4. 2-Oxoglutarate + Enzyme N6-(lipoyl)lysine => [Dihydrolipoyllysine-residue succinyltransferase] S-succinyldihydrolipoyllysine. Reaction R00621 then R03316 or R01700. No gene is listed for this step.
5. [Dihydrolipoyllysine-residue succinyltransferase] S-succinyldihydrolipoyllysine <=> Succinyl-CoA + Enzyme N6-(dihydrolipoyl)lysine. Reaction R02570. No gene is listed for this step.
6. Enzyme N6-(dihydrolipoyl)lysine <=> Enzyme N6-(lipoyl)lysine. Enzyme N6-(dihydrolipoyl)lysine + NAD+ <=> Enzyme N6-(lipoyl)lysine + NADH + H+ (R07618, EC 1.8.1.4). Catalysed by dihydrolipoyl dehydrogenase: lpdV (Aflv_0961), pdhD (Aflv_1891).
Alternative to steps 4-5: 2-Oxoglutarate <=> Succinyl-CoA. 2 Reduced ferredoxin + Succinyl-CoA + CO2 + 2 H+ <=> 2 Oxidized ferredoxin + 2-Oxoglutarate + CoA (R01197, EC 1.2.7.11, 1.2.7.3). Catalysed by 2-oxoglutarate/2-oxoacid ferredoxin oxidoreductase subunit alpha: Aflv_1525; 2-oxoglutarate/2-oxoacid ferredoxin oxidoreductase subunit beta: Aflv_1524.
7. Succinyl-CoA <=> Succinate. ATP + Succinate + CoA <=> ADP + Orthophosphate + Succinyl-CoA (R00405, EC 6.2.1.5). Catalysed by succinyl-CoA synthetase alpha subunit: sucD (Aflv_1752); succinyl-CoA synthetase beta subunit: sucC (Aflv_1753).
8. Succinate <=> Fumarate. Quinone + Succinate <=> Hydroquinone + Fumarate (R02164, EC 1.3.5.1). Catalysed by succinate dehydrogenase flavoprotein subunit: sdhA (Aflv_0581); succinate dehydrogenase iron-sulfur subunit: sdhB (Aflv_0582); succinate dehydrogenase cytochrome b subunit: sdhC (Aflv_0580).
9. Fumarate <=> (S)-Malate. (S)-Malate <=> Fumarate + H2O (R01082, EC 4.2.1.2). Catalysed by fumarate hydratase, class I: Aflv_0328.
10. (S)-Malate => Oxaloacetate. (S)-Malate + NAD+ <=> Oxaloacetate + NADH + H+ (R00342, EC 1.1.1.37). Catalysed by malate dehydrogenase: mdh (Aflv_0506). Alternatively: (S)-Malate + Quinone <=> Oxaloacetate + Hydroquinone (R00361, EC 1.1.5.4). Catalysed by malate dehydrogenase (quinone): Aflv_1651.

## Pyruvate oxidation, pyruvate => acetyl-CoA (module M00307, complete in this genome)
1. Pyruvate + Thiamin diphosphate => 2-(alpha-Hydroxyethyl)thiamine diphosphate. Pyruvate + Thiamin diphosphate <=> 2-(alpha-Hydroxyethyl)thiamine diphosphate + CO2 (R00014, EC 1.2.4.1). Catalysed by pyruvate dehydrogenase E1 component subunit alpha: pdhA (Aflv_1894); pyruvate dehydrogenase E1 component subunit beta: pdhB (Aflv_1893).
2. 2-(alpha-Hydroxyethyl)thiamine diphosphate + Enzyme N6-(lipoyl)lysine <=> [Dihydrolipoyllysine-residue acetyltransferase] S-acetyldihydrolipoyllysine + Thiamin diphosphate (R03270, EC 1.2.4.1). Catalysed by pyruvate dehydrogenase E1 component subunit alpha: pdhA; pyruvate dehydrogenase E1 component subunit beta: pdhB.
3. [Dihydrolipoyllysine-residue acetyltransferase] S-acetyldihydrolipoyllysine <=> Acetyl-CoA + Enzyme N6-(dihydrolipoyl)lysine. Acetyl-CoA + Enzyme N6-(dihydrolipoyl)lysine <=> CoA + [Dihydrolipoyllysine-residue acetyltransferase] S-acetyldihydrolipoyllysine (R02569, EC 2.3.1.12). Catalysed by pyruvate dehydrogenase E2 component (dihydrolipoyllysine-residue acetyltransferase): pdhC (Aflv_1892).
Alternative to steps 1-3: Pyruvate => Acetyl-CoA. Pyruvate + CoA + NAD+ <=> Acetyl-CoA + CO2 + NADH + H+ (R00209, EC 1.2.1.104). Catalysed by pyruvate dehydrogenase E1 component subunit alpha: pdhA; pyruvate dehydrogenase E1 component subunit beta: pdhB; dihydrolipoyl dehydrogenase: lpdV, pdhD; pyruvate dehydrogenase E2 component (dihydrolipoyllysine-residue acetyltransferase): pdhC. Alternatively: 2 Reduced ferredoxin + Acetyl-CoA + CO2 + 2 H+ <=> 2 Oxidized ferredoxin + Pyruvate + CoA (R01196, EC 1.2.7.11). Catalysed by 2-oxoglutarate/2-oxoacid ferredoxin oxidoreductase subunit alpha: Aflv_1525; 2-oxoglutarate/2-oxoacid ferredoxin oxidoreductase subunit beta: Aflv_1524.
4. Enzyme N6-(dihydrolipoyl)lysine <=> Enzyme N6-(lipoyl)lysine. Reaction R07618 (lpdV, pdhD), as in step 6 of module M00009.

## Further reactions
Oxaloacetate => Phosphoenolpyruvate. ATP + Oxaloacetate <=> ADP + Phosphoenolpyruvate + CO2 (R00341, EC 4.1.1.49). Catalysed by phosphoenolpyruvate carboxykinase (ATP): pckA (Aflv_0413).
Pyruvate => Oxaloacetate. ATP + Pyruvate + HCO3- <=> ADP + Orthophosphate + Oxaloacetate (R00344, EC 6.4.1.1). Catalysed by pyruvate carboxylase: pycA (Aflv_1871).

## Modules complete in this genome
Citrate cycle, first carbon oxidation, oxaloacetate => 2-oxoglutarate (M00010)
Citrate cycle, second carbon oxidation, 2-oxoglutarate => oxaloacetate (M00011)
Gluconeogenesis, oxaloacetate => fructose-6P (M00003)
Citrate cycle (TCA cycle, Krebs cycle) (M00009)
Pyruvate oxidation, pyruvate => acetyl-CoA (M00307)
